(S)-allantoin degradation in Corallococcus terminator

Class: Nitrogen metabolism. Proteins placed by automatic annotation (unreviewed entries).

Sub-pathway: (S)-ureidoglycolate from allantoate (aminidohydrolase route)
Step 1 of 1: allantoicase (EC 3.5.3.4). Genes: alc (D7V88_33635, A0A3A8IAI8)
  allantoate + H2O = (S)-ureidoglycolate + urea [RHEA:11016]
